Cytoskeleton organisation > endoplasmic reticulum-cytoskeleton-plasma membrane interface > actin-binding protein (NET3)
Solanum lycopersicum, MapMan bin assignment (PLAZA 5.0)

Identifier: 20.7.2
Parent bin: Cytoskeleton organisation > endoplasmic reticulum-cytoskeleton-plasma membrane interface

Genes assigned to this bin (1):
- LOC101259880 (protein NETWORKED 3C)
